Protoheme biosynthesis in Microbacterium halimionae

Class: Porphyrin-containing compound metabolism. Proteins placed by automatic annotation (unreviewed entries).

Member: coproporphyrinogen III oxidase (coproporphyrin-forming) (EC 1.3.3.15). Genes: FHX48_000106 (A0A7W3PKP6)
  coproporphyrinogen III + 3 O2 = coproporphyrin III + 3 H2O2 [RHEA:43436]
Member: coproporphyrin ferrochelatase (EC 4.99.1.9). Genes: cpfC (FHX48_001025, A0A7W3PLH3)
  Fe-coproporphyrin III + 2 H(+) = coproporphyrin III + Fe(2+) [RHEA:49572]
